Photosystem II in Gloeobacter violaceus PCC 7421

Genome GCF_000011385.1 (Cyanobacteriota); 17 of 26 orthologous groups present.

- PsbA, Photosystem II reaction center D1, PsbA (COG5716): GLL_RS04060 (WP_011140781.1, 360 aa), GLL_RS08835 (WP_011141705.1, 360 aa), GLL_RS12005 (WP_011142319.1, 353 aa), GLL_RS13705 (WP_011142650.1, 362 aa)
- PsbB, Photosystem II reaction center chlorophyll a-binding protein CP47, PsbB (COG5717): GLL_RS15475 (WP_011142992.1, 536 aa)
- PsbC, Photosystem II reaction center chlorophyll a-binding protein CP43, PsbC (COG5718): GLL_RS12010 (WP_011142320.1, 474 aa)
- PsbE, Photosystem II cytochrome b559 alpha subunit, PsbE (COG5720): GLL_RS04465 (WP_011140858.1, 84 aa)
- PsbF, Photosystem II cytochrome b559 beta chain, PsbF (COG5721): GLL_RS04470 (WP_011140859.1, 51 aa)
- PsbH, Photosystem II reaction center 10 kDa phosphoprotein, PsbH (COG5722): GLL_RS15490 (WP_011142995.1, 78 aa)
- PsbI, Photosystem II reaction center protein I, PsbI, oxygen-evolving center (COG5723): GLL_RS18750 (WP_011143623.1, 38 aa)
- PsbK, Photosystem II reaction center protein K, PsbK (COG5725): GLL_RS14470 (WP_011142801.1, 47 aa)
- PsbL, Photosystem II reaction center protein L, PsbL (COG5726): GLL_RS04475 (WP_011140860.1, 37 aa)
- PsbN, Photosystem II reaction center protein N, PsbN (COG5728): GLL_RS15485 (WP_011142994.1, 43 aa)
- PsbO, Photosystem II reaction center Mn-stabilizing protein, PsbO (COG5729): GLL_RS19030 (WP_011143680.1, 258 aa)
- PsbP, Photosystem II reaction center protein P, PsbP (COG5730): GLL_RS04605 (WP_164928624.1, 185 aa), GLL_RS07490 (WP_164928781.1, 191 aa)
- PsbW, Photosystem II reaction center protein W, PsbW/Psb28/Ycf79 (COG5732): GLL_RS04840 (WP_164928638.1, 110 aa), GLL_RS05405 (WP_164928665.1, 124 aa)
- PsbX, Photosystem II reaction center protein X, PsbX (COG5733): GLL_RS09705 (WP_011141872.1, 36 aa)
- PsbU, Photosystem II 12 kDa extrinsic protein PsbU (COG5737): GLL_RS14825 (WP_011142867.1, 158 aa)
- PsbV, Photosystem II cytochrome c550, PsbV (COG5738): GLL_RS12085 (WP_011142333.1, 183 aa), GLL_RS12090 (WP_011142334.1, 166 aa)
- THF1, Photosystem II biogenesis protein Psb29 (thylakoid formation protein THF1) (COG5740): GLL_RS07280 (WP_011141400.1, 228 aa)
Not found in this genome: PsbD (COG5719), PsbJ (COG5724), PsbM (COG5727), PsbT (COG5731), PsbY (COG5734), PsbZ (COG5735), Psb27 (COG5736), PsbQ (COG5739), Ycf12 (COG5741)
